A KEGG organism pathway
Organism: Escherichia albertii (Prokaryotes > Bacteria > Enterobacteria > Escherichia)
The steps and any description are KEGG's general ones. This genome's genes are matched to them by orthology.
Only part of this genome's gene assignments is listed here.

Genes:
* mraY (EAKF1_ch1334c): phospho-N-acetylmuramoyl-pentapeptide-transferase [K01000; EC 2.7.8.13]
* dadX (EAKF1_ch0262c): alanine racemase [K01775; EC 5.1.1.1]
* alr (EAKF1_ch1844c): alanine racemase [K01775; EC 5.1.1.1]
* ddl (EAKF1_ch1056): D-alanyl-alanine synthetase A [K01921; EC 6.3.2.4]
* EAKF1_ch1329c: D-alanine--D-alanine ligase [K01921; EC 6.3.2.4]
* murF (EAKF1_ch1335c): UDP-N-acetylmuramoyl-tripeptide--D-alanyl-D-alanine ligase [K01929; EC 6.3.2.10]
* murG (EAKF1_ch1331c): undecaprenyldiphospho-muramoylpentapeptide beta-N-acetylglucosaminyltransferase [K02563; EC 2.4.1.227]

This pathway is Vancomycin resistance - Escherichia albertii.
KEGG pathway eal01502
Class: Human Diseases > Drug resistance: antimicrobial
